Gut microbiome atlas model msp_1830: Fatty Acid Degradation
Organism: unclassified Muribaculaceae (metagenomic species pangenome msp_1830)
9 reactions.
The model file names no subsystems; reactions are grouped by the subsystem or pathway that their identifiers have in BiGG, VMH, KEGG or MetaCyc, so a group may be only a fragment of its pathway.

1. Palmitoyl-CoA:oxygen 2-oxidoreductase (rxn00946), EC 1.3.3.6, 1.3.99.3, 1.3.99.13, 1.3.99.-
   FADH2 + (2E)-Hexadecenoyl-CoA → FAD + Palmitoyl-CoA  (cytosol)

2. (S)-3-Hydroxybutanoyl-CoA hydro-lyase (rxn02167), EC 4.2.1.17
   (S)-3-Hydroxybutyryl-CoA ⇌ H2O + Crotonyl-CoA  (cytosol)

3. Butanoyl-CoA:oxygen 2-oxidoreductase (rxn00872), EC 1.3.3.6, 1.3.99.2, 1.3.99.3, 1.3.99.-
   Crotonyl-CoA + FADH2 → FAD + Butyryl-CoA  (cytosol)

4. Octanoyl-CoA:oxygen 2-oxidoreductase (rxn02679), EC 1.3.3.6, 1.3.99.3, 1.3.99.13, 1.3.99.-
   FADH2 + (2E)-Octenoyl-CoA → FAD + Octanoyl-CoA  (cytosol)

5. Lauroyl-CoA:(acceptor) 2,3-oxidoreductase (rxn02720), EC 1.3.3.6, 1.3.99.3, 1.3.99.13, 1.3.99.-
   FADH2 + (2E)-Dodecenoyl-CoA → FAD + Lauroyl-CoA  (cytosol)

6. Tetradecanoyl-CoA:(acceptor) 2,3-oxidoreductase (rxn02803), EC 1.3.3.6, 1.3.99.3, 1.3.99.13, 1.3.99.-
   FADH2 + (2E)-Tetradecenoyl-CoA → FAD + Myristoyl-CoA  (cytosol)

7. Hexanoyl-CoA:(acceptor) 2,3-oxidoreductase (rxn03251), EC 1.3.3.6, 1.3.99.2, 1.3.99.3, 1.3.99.13, 1.3.99.-
   FADH2 + (2E)-Hexenoyl-CoA → FAD + Hexanoyl-CoA  (cytosol)

8. Decanoyl-CoA:(acceptor) 2,3-oxidoreductase (rxn03253), EC 1.3.3.6, 1.3.99.3, 1.3.99.13, 1.3.99.-
   FADH2 + (2E)-Decenoyl-CoA → FAD + Decanoyl-CoA  (cytosol)

9. Rubredoxin:NAD+ oxidoreductase (rxn06071), EC 1.18.1.1, 1.18.1.4
   NAD + Reduced rubredoxin ⇌ NADH + H+ + Oxidized rubredoxin  (cytosol)